A KEGG organism pathway
Organism: Cellulomonas sp. H30R-01 (Prokaryotes > Bacteria > Actinomycetota > Cellulomonas)
Genes are placed on KEGG's reference pathway by orthology. The organism may not use every step.

[Reactions]
* UDP-glucose => UDP-glucuronate. UDP-glucose + H2O + 2 NAD+ <=> UDP-glucuronate + 2 NADH + 2 H+ (R00286, EC 1.1.1.22). Catalysed by UDPglucose 6-dehydrogenase: GXP71_12865, GXP71_15325.
* beta-D-Glucuronoside => D-Glucuronate. H2O + beta-D-Glucuronoside <=> D-Glucuronate + Alcohol (R01478, EC 3.2.1.31). Catalysed by beta-glucuronidase: uidA (GXP71_08980).
* L-Ribulose 5-phosphate <=> D-Xylulose 5-phosphate (R05850, EC 5.1.3.4). Catalysed by L-ribulose-5-phosphate 4-epimerase: GXP71_12035.
* L-Galactose => L-Galactono-1,4-lactone. L-Galactose + NAD+ <=> L-Galactono-1,4-lactone + NADH + H+ (R07675, EC 1.1.1.122). Catalysed by D-threo-aldose 1-dehydrogenase: GXP71_17350.

Name of this pathway: Ascorbate and aldarate metabolism - Cellulomonas sp. H30R-01
KEGG pathway celh00053
Class: Metabolism > Carbohydrate metabolism
